Exchange and demand reactions in unclassified Lachnospiraceae (metagenomic species pangenome msp_1819)
Subsystem of Gut microbiome atlas model msp_1819, a genome-scale metabolic model of unclassified Lachnospiraceae (metagenomic species pangenome msp_1819). It holds 138 reactions.

Boundary reactions, boundary, both ways: Cl-; Cu2+; Mg; Ca2+; H2O; H2; Fe2+; fe3; L-Alanine; L-Arginine; L-Asparagine; L-Aspartate; L-Cysteine; L-Glutamate; L-Glutamine; L-Histidine; L-Isoleucine; L-Leucine; L-Lysine; L-Methionine; L-Phenylalanine; L-Threonine; L-Tryptophan; L-Tyrosine; L-Valine; Glycine; L-Proline; Mn2+; Co2+; Folate; H+; Zn2+; L-Serine.

Boundary reactions, boundary, enters the system: Sulfate; Nitrite; Phosphate; D-Glucose; Adenosine; AMP; Deoxyadenosine; Deoxycytidine; D-Ribose; Heme; HYXN; Inosine; LACT; L-Arabinose; Maltose; Niacin; Pyridoxal; Riboflavin; Sucrose; Thymidine; Thyminose; Uracil; Uridine; PAN; D-Fructose; D-Mannose; beta D-Galactose; Starch; Melibiose.

Boundary reactions, boundary, leaves the system: NH3; Biomass; Butyrate; D-Lactate; Formate; L-Lactate; Propionate; CO2; Acetate; Succinate; (S,S)-2,3-Butanediol; H2S; Acetaldehyde; Acetoacetate; Fumarate; indol; Isovaleric acid.

Boundary reactions, boundary, closed by default: O2; Amylotriose; BIOT; Cytidine; Cytosine; D-Alanine; Deoxyguanosine; Deoxyinosine; Deoxyuridine; D-Serine; Glycerol; GSH; Guanine; Homocysteine; L-Inositol; Ornithine; PPi; XAN; 5'-Deoxyadenosine; Calomide; Cbl; Citrate; Cys-Gly; Dulcose; Glycolaldehyde; Maltohexaose; Methanol; N-Acetyl-D-glucosamine; PM; Putrescine; Sorbitol; Spermidine; Taurine; Thiamin; Oxidized glutathione; Adenine; Nicotinamide; 4-Hydroxybenzoate; D-Glutamate; N-Acetyl-D-mannosamine; Siroheme; Selenate; Menaquinone 7; 2-Demethylmenaquinone 8; Menaquinone 8; Ubiquinone-8; ABEE; Neu5Ac; Nicotinamide ribonucleotide; 1,2-Diacyl-sn-glycerol dioctadecanoyl; D-Mannitol; Arabinan; Linolenate; Amylose; Linoleate; Melitose; H2O2; NO; Sulfite.